# Redox homeostasis > thiol-based redox regulation > thioredoxin activities > H-type thioredoxin

Organism: Trochodendron aralioides
Source: MapMan bin assignment (PLAZA 5.0)

Genes assigned to this bin (14):
TAR094G0005, TAR371G0005, TAR374G0053, TAR374G0086, TAR374G0622, TAR374G1523, TAR374G1601, TAR622G0335, TAR623G0637, TAR624G0987, TAR629G0900, TAR629G1737, TAR633G0549, TAR636G0702

Identifier: 10.4.3.2
Parent bin: Redox homeostasis > thiol-based redox regulation > thioredoxin activities
